Histidine metabolism in Clostridiales incertae sedis nov ERR2221277
Subsystem of AGORA2 Clostridiales incertae sedis nov ERR2221277, a genome-scale metabolic model of Clostridiales incertae sedis nov ERR2221277, version 2.01. It holds 15 reactions and 20 genes.

1. ATP phosphoribosyltransferase (ATPPRT), EC 2.4.2.17
   ATP + 5-Phospho-alpha-D-ribose 1-diphosphate -> Diphosphate + 1-(5-Phosphoribosyl)-ATP  (cytosol)
   Genes: Clostridiales_incertae_sedis_nov_ERR2221277.RAST.CDS.3570
   MetaNetX MNXR68424

2. phosphoribosyl-ATP pyrophosphatase (PRATPP), EC 3.6.1.31
   H2O + 1-(5-Phosphoribosyl)-ATP -> H+ + Diphosphate + 1-(5-Phosphoribosyl)-AMP  (cytosol)
   Genes: Clostridiales_incertae_sedis_nov_ERR2221277.RAST.CDS.3563
   MetaNetX MNXR4426

3. phosphoribosyl-AMP cyclohydrolase (PRAMPC), EC 3.5.4.19
   H2O + 1-(5-Phosphoribosyl)-AMP -> 1-(5-Phosphoribosyl)-5-[(5-phosphoribosylamino)methylideneamino]imidazole-4-carboxamide  (cytosol)
   Genes: Clostridiales_incertae_sedis_nov_ERR2221277.RAST.CDS.3563
   MetaNetX MNXR4424

4. 1-(5-phosphoribosyl)-5-[(5-phosphoribosylamino)methylideneamino)imidazole-4-carboxamide isomerase (PRMICI), EC 5.3.1.16
   1-(5-Phosphoribosyl)-5-[(5-phosphoribosylamino)methylideneamino]imidazole-4-carboxamide <-> 5-[(5-phospho-1-deoxyribulos-1-ylamino)methylideneamino]-1-(5-phosphoribosyl)imidazole-4-carboxamide  (cytosol)
   Genes: Clostridiales_incertae_sedis_nov_ERR2221277.RAST.CDS.3566
   MetaNetX MNXR4439

5. Imidazole-glycerol-3-phosphate synthase (IG3PS), EC 2.4.2.-
   L-glutamine + 5-[(5-phospho-1-deoxyribulos-1-ylamino)methylideneamino]-1-(5-phosphoribosyl)imidazole-4-carboxamide -> 5-Amino-1-(5-Phospho-D-ribosyl)imidazole-4-carboxamide + D-erythro-1-(Imidazol-4-yl)glycerol 3-phosphate + L-glutamate + H+  (cytosol)
   Genes: Clostridiales_incertae_sedis_nov_ERR2221277.RAST.CDS.3565 or Clostridiales_incertae_sedis_nov_ERR2221277.RAST.CDS.3567
   MetaNetX MNXR31741

6. imidazoleglycerol-phosphate dehydratase (IGPDH), EC 4.2.1.19
   D-erythro-1-(Imidazol-4-yl)glycerol 3-phosphate -> H2O + 3-(Imidazol-4-yl)-2-oxopropyl phosphate  (cytosol)
   Genes: Clostridiales_incertae_sedis_nov_ERR2221277.RAST.CDS.3568
   MetaNetX MNXR3090

7. Histidinol-phosphate aminotransferase (EC 2.6.1.9) (HSTPTr)
   2-Oxoglutarate + L-Histidinol phosphate <-> L-glutamate + 3-(Imidazol-4-yl)-2-oxopropyl phosphate  (cytosol)
   Genes: Clostridiales_incertae_sedis_nov_ERR2221277.RAST.CDS.3569 or Clostridiales_incertae_sedis_nov_ERR2221277.RAST.CDS.2600 or Clostridiales_incertae_sedis_nov_ERR2221277.RAST.CDS.2659
   MetaNetX MNXR31722

8. histidinol-phosphatase (HISTP), EC 3.1.3.15
   H2O + L-Histidinol phosphate -> L-Histidinol + phosphate  (cytosol)
   Genes: Clostridiales_incertae_sedis_nov_ERR2221277.RAST.CDS.478 or Clostridiales_incertae_sedis_nov_ERR2221277.RAST.CDS.1579 or Clostridiales_incertae_sedis_nov_ERR2221277.RAST.CDS.3562
   MetaNetX MNXR2969

9. L-histidinol:NAD+ oxidoreductase (HISTDOX)
   L-Histidinol + NAD+ <-> H+ + L-Histidinal + NADH  (cytosol)
   Genes: Clostridiales_incertae_sedis_nov_ERR2221277.RAST.CDS.3069
   MetaNetX MNXR58251

10. L-histidinal:NAD+ oxidoreductase (HISTLOX)
   H2O + L-Histidinal + NAD+ -> 2 H+ + L-histidine + NADH  (cytosol)
   Genes: Clostridiales_incertae_sedis_nov_ERR2221277.RAST.CDS.3069
   MetaNetX MNXR59227

11. Histidase (HISD), EC 4.3.1.3
   L-histidine -> Ammonium + Urocanate  (cytosol)
   Genes: Clostridiales_incertae_sedis_nov_ERR2221277.RAST.CDS.3073
   MetaNetX MNXR83116

12. Urocanase (URCN), EC 4.2.1.49
   H2O + Urocanate -> 4-Imidazolone-5-propanoate  (cytosol)
   Genes: Clostridiales_incertae_sedis_nov_ERR2221277.RAST.CDS.3074
   KEGG R02914; MetaNetX MNXR105150

13. Imidazolonepropionase (IZPN), EC 3.5.2.7
   4-Imidazolone-5-propanoate + H2O -> N-Formimidoyl-L-glutamate + H+  (cytosol)
   Genes: Clostridiales_incertae_sedis_nov_ERR2221277.RAST.CDS.3076
   Rhea 23663; KEGG R02288; MetaNetX MNXR100896

14. formimidoylglutamase (FGLU), EC 3.5.3.8
   N-Formimidoyl-L-glutamate + H2O + H+ -> Formamide + L-glutamate  (cytosol)
   Genes: Clostridiales_incertae_sedis_nov_ERR2221277.RAST.CDS.3445
   MetaNetX MNXR33152

15. Imidazole Acetaldeyde Dehydrogenase (IMACTD), EC 1.2.1.3
   H2O + imidazole-4-acetaldehyde + NAD+ -> 2 H+ + imidazol-4-ylacetate + NADH  (cytosol)
   Genes: Clostridiales_incertae_sedis_nov_ERR2221277.RAST.CDS.2632 or Clostridiales_incertae_sedis_nov_ERR2221277.RAST.CDS.1514 or Clostridiales_incertae_sedis_nov_ERR2221277.RAST.CDS.1343
   Rhea 31062; KEGG R04065; MetaNetX MNXR95745

Genes: Clostridiales_incertae_sedis_nov_ERR2221277.RAST.CDS.3570, Clostridiales_incertae_sedis_nov_ERR2221277.RAST.CDS.3445, Clostridiales_incertae_sedis_nov_ERR2221277.RAST.CDS.3073, Clostridiales_incertae_sedis_nov_ERR2221277.RAST.CDS.3069, Clostridiales_incertae_sedis_nov_ERR2221277.RAST.CDS.478, Clostridiales_incertae_sedis_nov_ERR2221277.RAST.CDS.1579, Clostridiales_incertae_sedis_nov_ERR2221277.RAST.CDS.3562, Clostridiales_incertae_sedis_nov_ERR2221277.RAST.CDS.3569, Clostridiales_incertae_sedis_nov_ERR2221277.RAST.CDS.2600, Clostridiales_incertae_sedis_nov_ERR2221277.RAST.CDS.2659, Clostridiales_incertae_sedis_nov_ERR2221277.RAST.CDS.3565, Clostridiales_incertae_sedis_nov_ERR2221277.RAST.CDS.3567, Clostridiales_incertae_sedis_nov_ERR2221277.RAST.CDS.3568, Clostridiales_incertae_sedis_nov_ERR2221277.RAST.CDS.2632, Clostridiales_incertae_sedis_nov_ERR2221277.RAST.CDS.1514, Clostridiales_incertae_sedis_nov_ERR2221277.RAST.CDS.1343, Clostridiales_incertae_sedis_nov_ERR2221277.RAST.CDS.3076, Clostridiales_incertae_sedis_nov_ERR2221277.RAST.CDS.3563, Clostridiales_incertae_sedis_nov_ERR2221277.RAST.CDS.3566, Clostridiales_incertae_sedis_nov_ERR2221277.RAST.CDS.3074